Protein homeostasis > ubiquitin-proteasome system > ubiquitin-fold protein conjugation > RUB/NEDD8 conjugation (neddylation) > RUB ligase E3 activities
Utricularia gibba, MapMan bin assignment (PLAZA 5.0)

Identifier: 19.2.2.3.4
Parent bin: Protein homeostasis > ubiquitin-proteasome system > ubiquitin-fold protein conjugation > RUB/NEDD8 conjugation (neddylation)
Child terms with annotated genes: Protein homeostasis > ubiquitin-proteasome system > ubiquitin-fold protein conjugation > RUB/NEDD8 conjugation (neddylation) > RUB ligase E3 activities > RUB ligase E3 protein (RBX1) (2); Protein homeostasis > ubiquitin-proteasome system > ubiquitin-fold protein conjugation > RUB/NEDD8 conjugation (neddylation) > RUB ligase E3 activities > RUB ligase E3 protein (DCN1) (2)

Protein homeostasis > ubiquitin-proteasome system > ubiquitin-fold protein conjugation > RUB/NEDD8 conjugation (neddylation) > RUB ligase E3 activities > RUB ligase E3 protein (RBX1) (2):
unitig_21.g20999, unitig_699.g19433

Protein homeostasis > ubiquitin-proteasome system > ubiquitin-fold protein conjugation > RUB/NEDD8 conjugation (neddylation) > RUB ligase E3 activities > RUB ligase E3 protein (DCN1) (2):
unitig_61.g26121, unitig_744.g24504
